Organism: Allostigmatella aurantiaca DW4/3-1. Proteins placed by automatic annotation (unreviewed entries).

Sub-pathway: L-glutamate from L-proline
Step 1 of 2: proline dehydrogenase (EC 1.5.5.2). Genes: STAUR_0306 (E3FNN6)
  L-proline + a quinone = (S)-1-pyrroline-5-carboxylate + a quinol + H(+) [RHEA:23784]
Step 2 of 2: L-glutamate gamma-semialdehyde dehydrogenase (EC 1.2.1.88). Genes: pruA (STAUR_6556, Q095F9)
  L-glutamate 5-semialdehyde + NAD(+) + H2O = L-glutamate + NADH + 2 H(+) [RHEA:30235]

Pathway: L-proline degradation into L-glutamate (amino-acid degradation) in Allostigmatella aurantiaca DW4/3-1.
